A6HQ70
Organism: Rattus norvegicus (translated from human by orthology)
Evidence: text mining, prediction, high-throughput screens or automatic expansion of pathway diagrams; not curated as such by hand
Identifier: A6HQ70

Text-mined or predicted regulation:
E2f4 regulates transcription of A6HQ70 [HTRIdb, PAZAR, DoRothEA confidence D; PMID 17531812]
Transcription factors without a cited paper, each regulates transcription of A6HQ70: A0A8I5ZMQ8, Egr1, Esr1, Ets1, Fos, Foxa1, Foxp1, Hnf4a, Tfap2c [PAZAR, DoRothEA confidence D]; A0A8I5ZRK7, A0A8I6AE94, A6KIC0, Klf5, Tgif2, Zhx2 [ReMap, DoRothEA confidence D]